Organism: Aspergillus violaceofuscus CBS 115571. Proteins placed by automatic annotation (unreviewed entries).

Member: pyruvate, water dikinase (EC 2.7.9.2). Genes: BO99DRAFT_447800 (A0A2V5GQ76)
  pyruvate + ATP + H2O = phosphoenolpyruvate + AMP + phosphate + 2 H(+) [RHEA:11364]
Member: triose-phosphate isomerase (EC 5.3.1.1). Genes: BO99DRAFT_404216 (A0A2V5H193), BO99DRAFT_404123 (A0A2V5H6J0)
  D-glyceraldehyde 3-phosphate = dihydroxyacetone phosphate [RHEA:18585]
Member: phosphoenolpyruvate carboxykinase (ATP) (EC 4.1.1.49). Genes: BO99DRAFT_27455 (A0A2V5GYD2)
  oxaloacetate + ATP = phosphoenolpyruvate + ADP + CO2 [RHEA:18617]
Member: pyruvate carboxylase (EC 6.4.1.1). Genes: BO99DRAFT_391730 (A0A2V5GXL7)
  hydrogencarbonate + pyruvate + ATP = oxaloacetate + ADP + phosphate + H(+) [RHEA:20844]

Pathway: gluconeogenesis (carbohydrate biosynthesis) in Aspergillus violaceofuscus CBS 115571.
